One subsystem of EMBL GEMs Synechococcus elongatus PCC 6301, a genome-scale metabolic model of Synechococcus elongatus PCC 6301: 11 reactions and 9 genes.
The model file names no subsystems; reactions are grouped by the subsystem or pathway that their identifiers have in BiGG, VMH, KEGG or MetaCyc, so a group may be only a fragment of its pathway.

1. Aspartate kinase, EC 2.7.2.4
   L-Aspartate + ATP ⇌ 4-Phospho-L-aspartate + ADP  (cytosol)
   Genes: WP_011242856.1

2. Dihydrodipicolinate synthase
   L-Aspartate 4-semialdehyde + Pyruvate → 2,3-Dihydrodipicolinate + H+ + 2 H2O  (cytosol)
   Genes: dapA

3. Dihydrodipicolinate reductase (NADPH), EC 1.3.1.26
   2,3-Dihydrodipicolinate + H+ + NADPH → NADP+ + 2,3,4,5-Tetrahydrodipicolinate  (cytosol)
   Genes: WP_011244266.1

4. Tetrahydrodipicolinate succinylase, EC 2.3.1.117
   H2O + Succinyl-CoA + 2,3,4,5-Tetrahydrodipicolinate → CoA + N-Succinyl-2-L-amino-6-oxoheptanedioate  (cytosol)

5. Succinyldiaminopimelate transaminase, EC 2.6.1.17
   2-Oxoglutarate + N-Succinyl-LL-2,6-diaminoheptanedioate ⇌ L-Glutamate + N-Succinyl-2-L-amino-6-oxoheptanedioate  (cytosol)
   Genes: WP_041677043.1

6. Homoserine kinase, EC 2.7.1.39
   ATP + L-Homoserine → ADP + H+ + O-Phospho-L-homoserine  (cytosol)
   Genes: thrB

7. Threonine synthase, EC 4.2.3.1
   H2O + O-Phospho-L-homoserine → Phosphate + L-Threonine  (cytosol)
   Genes: thrC or thrC

8. Succinyl-diaminopimelate desuccinylase, EC 3.5.1.18
   H2O + N-Succinyl-LL-2,6-diaminoheptanedioate → LL-2,6-Diaminoheptanedioate + Succinate  (cytosol)

9. Diaminopimelate epimerase, EC 5.1.1.7
   LL-2,6-Diaminoheptanedioate ⇌ Meso-2,6-Diaminoheptanedioate  (cytosol)
   Genes: dapF

10. Diaminopimelate decarboxylase, EC 4.1.1.20
   Meso-2,6-Diaminoheptanedioate + H+ → CO2 + L-Lysine  (cytosol)
   Genes: lysA

11. Lysine decarboxylase, EC 4.1.1.18
   H+ + L-Lysine → 1,5-Diaminopentane + CO2  (cytosol)
   Genes: WP_011243135.1

Subsystem: Threonine and Lysine Metabolism